Pathway: Tryptophan metabolism - Chryseobacterium oranimense
KEGG pathway cora00380
Organism: Chryseobacterium oranimense (Prokaryotes > Bacteria > Bacteroidota > Chryseobacterium)
Projected from a reference pathway through KEGG orthologs, so not all of it need apply to this organism.
Class: Metabolism > Amino acid metabolism

[Reactions]
  L-Tryptophan => Indole. L-Tryptophan + H2O <=> Indole + Pyruvate + Ammonia (R00673, EC 4.1.99.1). Catalysed by tryptophanase: N0B40_16570.
  3-Hydroxyanthranilate => Cinnavalininate. 2 3-Hydroxyanthranilate + 4 Oxygen <=> Cinnavalininate + 2 Superoxide + 2 Hydrogen peroxide + 2 H+ (R02670, EC 1.11.1.21, 1.11.1.6). Catalysed by catalase: N0B40_06310, N0B40_17360; catalase-peroxidase: katG (N0B40_19865).
  Indole-3-acetaldehyde => Indole-3-acetate. Indole-3-acetaldehyde + NAD+ + H2O <=> Indole-3-acetate + NADH + H+ (R02678, EC 1.2.1.3). Catalysed by aldehyde dehydrogenase (NAD+): N0B40_03300, N0B40_05000.
  2-Oxoadipate => Glutaryl-CoA. 2-Oxoadipate + CoA + NAD+ <=> Glutaryl-CoA + CO2 + NADH + H+ (R01933, EC 1.2.1.-). Catalysed by dihydrolipoyl dehydrogenase: lpdA (N0B40_02705), lpdA (N0B40_04715); 2-oxoglutarate dehydrogenase E2 component (dihydrolipoamide succinyltransferase): odhB (N0B40_04970), N0B40_05055.
  Glutaryl-CoA => Crotonoyl-CoA. Glutaryl-CoA + Electron-transferring flavoprotein <=> Crotonoyl-CoA + Reduced electron-transferring flavoprotein + CO2 (R02488, EC 1.3.8.6). Catalysed by glutaryl-CoA dehydrogenase: N0B40_07290, N0B40_17100.
  Acetoacetyl-CoA => Acetyl-CoA. 2 Acetyl-CoA <=> CoA + Acetoacetyl-CoA (R00238, EC 2.3.1.9). Catalysed by acetyl-CoA C-acetyltransferase: N0B40_05235, N0B40_14585.
  5-Hydroxyindoleacetaldehyde => 5-Hydroxyindoleacetate. 5-Hydroxyindoleacetaldehyde + NAD+ + H2O <=> 5-Hydroxyindoleacetate + H+ + NADH (R04903, EC 1.2.1.3). Catalysed by aldehyde dehydrogenase (NAD+): N0B40_03300, N0B40_05000.
